One subsystem of 2529382.3 (emmamglass/ProbioticsAndWomensHealth), a genome-scale metabolic model of Enterobacter quasihormaechei: 3 reactions and 2 genes.
The model file names no subsystems; reactions are grouped by the subsystem or pathway that their identifiers have in BiGG, VMH, KEGG or MetaCyc, so a group may be only a fragment of its pathway.
Gene identifiers with a prefix, such as eclx:LI66_04320, appear to be sequence matches in KEGG and can belong to other species.

1. Acyl-Coa Oxidase, EC 1.3.3.6
   O2 + Myristoyl-CoA → (2E)-Tetradecenoyl-CoA + H2O2  (cytosol)
   Genes: eclx:LI66_04320 or rop:ROP_26640

2. Acyl-Coa Oxidase, EC 1.3.3.6
   Palmitoyl-CoA + O2 → (2E)-Hexadecenoyl-CoA + H2O2  (cytosol)
   Genes: eclx:LI66_04320 or rop:ROP_26640

3. Acyl-Coa Oxidase, EC 1.3.3.6
   O2 + Hexanoyl-CoA → (2E)-Hexenoyl-CoA + H2O2  (cytosol)
   Genes: eclx:LI66_04320 or rop:ROP_26640

Genes: eclx:LI66_04320, rop:ROP_26640

Subsystem: fatty acid beta-oxidation II (peroxisome)